L-cysteine biosynthesis in Erythrobacter litoralis HTCC2594

Class: Amino-acid biosynthesis. Proteins placed by automatic annotation (unreviewed entries).

Sub-pathway: L-cysteine from L-serine
Step 2 of 2: cysteine synthase (EC 2.5.1.47). Genes: ELI_05900 (Q2NAL9)
  O-acetyl-L-serine + hydrogen sulfide = L-cysteine + acetate [RHEA:14829]
